Homologous recombination - Phaeobacter gallaeciensis DSM 26640
KEGG pathway pgd03440
Organism: Phaeobacter gallaeciensis DSM 26640 (Prokaryotes > Bacteria > Alphaproteobacteria > Phaeobacter)
The steps and any description are KEGG's general ones. This genome's genes are matched to them by orthology.
Class: Genetic Information Processing > Replication and repair

Genes
Gal_02628: exonuclease RecJ [K07462; EC 3.1.-.-]
Gal_01991: single-strand binding protein [K03111]
Gal_02271: single-strand binding protein [K03111]
Gal_00003: DNA replication and repair protein RecF [K03629]
Gal_00243: DNA replication and repair protein RecO [K03584]
Gal_00388: DNA replication and repair protein RecR [K06187]
Gal_01875: protein RecA [K03553]
Gal_00070: DNA polymerase I [K02335; EC 2.7.7.7]
Gal_02920: Holliday junction DNA helicase subunit RuvA [K03550]
Gal_02918: Holliday junction DNA helicase subunit RuvB [K03551; EC 5.6.2.4]
Gal_02921: Holliday junction endonuclease RuvC [K01159; EC 3.1.21.10]
Gal_01965: ATP-dependent DNA helicase RecG [K03655; EC 5.6.2.4]
Gal_00616: DNA polymerase III, alpha subunit [K02337; EC 2.7.7.7]
Gal_00002: DNA polymerase III, beta subunit [K02338; EC 2.7.7.7]
Gal_00391: DNA polymerase III, subunit gamma and tau [K02343; EC 2.7.7.7]
Gal_03400: DNA polymerase III, delta subunit [K02340; EC 2.7.7.7]
Gal_02691: DNA polymerase III, gamma/tau subunit [K02341; EC 2.7.7.7]
Gal_03585: DNA polymerase III, epsilon subunit, Proteobacterial [K02342; EC 2.7.7.7]
Gal_02818: DNA polymerase III, epsilon subunit [K02342; EC 2.7.7.7]
Gal_01451: DNA polymerase III, chi subunit [K02339; EC 2.7.7.7]
Gal_02927: replication restart DNA helicase PriA [K04066; EC 5.6.2.4]
